L-alanine degradation via transaminase pathway in Echinococcus granulosus

Class: Amino-acid degradation. Proteins placed by automatic annotation (unreviewed entries).

Sub-pathway: pyruvate from L-alanine
Step 1 of 1: alanine transaminase (EC 2.6.1.2). Genes: EGR_08047 (W6UUM9)
  L-alanine + 2-oxoglutarate = pyruvate + L-glutamate [RHEA:19453]
